Pathway: O-Antigen nucleotide sugar biosynthesis - Corynebacterium gottingense
KEGG pathway cgoi00541
Organism: Corynebacterium gottingense (Prokaryotes > Bacteria > Actinomycetota > Corynebacterium)
Derived from the reference map by orthology, which does not show that the pathway is active here.
Only part of this genome's gene assignments is listed here.
Class: Metabolism > Glycan biosynthesis and metabolism

[dTDP-L-Rha biosynthesis, Glc-1P => dTDP-L-Rha (module M00793, complete in this genome)]
1. D-Glucose 1-phosphate => dTDP-glucose. dTTP + D-Glucose 1-phosphate <=> Diphosphate + dTDP-glucose (R02328, EC 2.7.7.24). Catalysed by glucose-1-phosphate thymidylyltransferase: rmlA1 (CGOTT_01125).
2. dTDP-glucose => dTDP-4-oxo-6-deoxy-D-glucose. dTDP-glucose <=> dTDP-4-oxo-6-deoxy-D-glucose + H2O (R06513, EC 4.2.1.46). Catalysed by dTDP-glucose 4,6-dehydratase: rmlB (CGOTT_01140).
3. dTDP-4-oxo-6-deoxy-D-glucose <=> dTDP-4-dehydro-beta-L-rhamnose (R06514, EC 5.1.3.13). Catalysed by dTDP-4-dehydrorhamnose 3,5-epimerase/reductase: rmlD (CGOTT_01135).
4. dTDP-4-dehydro-beta-L-rhamnose => dTDP-L-rhamnose. dTDP-L-rhamnose + NADP+ <=> dTDP-4-dehydro-beta-L-rhamnose + NADPH + H+ (R02777, EC 1.1.1.133). Catalysed by dTDP-4-dehydrorhamnose 3,5-epimerase/reductase: rmlD.

[UDP-ManNAcA biosynthesis, UDP-GlcNAc => UDP-ManNAcA (module M01014, complete in this genome)]
1. UDP-N-acetyl-alpha-D-glucosamine <=> UDP-N-acetyl-D-mannosamine (R00420, EC 5.1.3.14). Catalysed by UDP-N-acetylglucosamine 2-epimerase (non-hydrolysing): wecB (CGOTT_08650).
2. UDP-N-acetyl-D-mannosamine => UDP-N-acetyl-D-mannosaminouronate. UDP-N-acetyl-D-mannosamine + 2 NAD+ + H2O <=> UDP-N-acetyl-D-mannosaminouronate + 2 NADH + 2 H+ (R03317, EC 1.1.1.336). Catalysed by UDP-N-acetyl-D-mannosaminuronic acid dehydrogenase: wbpA (CGOTT_08645).

[Further reactions]
- UDP-glucose => UDP-glucuronate. UDP-glucose + H2O + 2 NAD+ <=> UDP-glucuronate + 2 NADH + 2 H+ (R00286, EC 1.1.1.22). Catalysed by UDPglucose 6-dehydrogenase: tuaD (CGOTT_10630).
- D-Mannose 1-phosphate <=> GDP-mannose. GTP + D-Mannose 1-phosphate <=> Diphosphate + GDP-mannose (R00885, EC 2.7.7.13). Catalysed by mannose-1-phosphate guanylyltransferase: hddC (CGOTT_02785).
- D-Glucose 1-phosphate <=> UDP-glucose. UTP + D-Glucose 1-phosphate <=> Diphosphate + UDP-glucose (R00289, EC 2.7.7.9). Catalysed by UTP--glucose-1-phosphate uridylyltransferase: gtaB1 (CGOTT_03635), gtaB2 (CGOTT_08505).
- N-Acetyl-alpha-D-glucosamine 1-phosphate => UDP-N-acetyl-alpha-D-glucosamine. UTP + N-Acetyl-alpha-D-glucosamine 1-phosphate <=> Diphosphate + UDP-N-acetyl-alpha-D-glucosamine (R00416, EC 2.7.7.23). Catalysed by bifunctional UDP-N-acetylglucosamine pyrophosphorylase / glucosamine-1-phosphate N-acetyltransferase: glmU (CGOTT_03950).

[Modules complete in this genome]
- dTDP-L-Rha biosynthesis, Glc-1P => dTDP-L-Rha (M00793)
- UDP-ManNAcA biosynthesis, UDP-GlcNAc => UDP-ManNAcA (M01014)
